Pathway: Lipoic acid metabolism - Populus euphratica (Euphrates poplar)
KEGG pathway peu00785
Organism: Populus euphratica (Euphrates poplar) (Eukaryotes > Plants > Eudicots > Willow family)
Projected from a reference pathway through KEGG orthologs, so not all of it need apply to this organism.
Class: Metabolism > Metabolism of cofactors and vitamins

Pyruvate oxidation, pyruvate => acetyl-CoA (module M00307, complete in this genome)
Step 1: Pyruvate + Thiamin diphosphate => 2-(alpha-Hydroxyethyl)thiamine diphosphate. Pyruvate + Thiamin diphosphate <=> 2-(alpha-Hydroxyethyl)thiamine diphosphate + CO2 (R00014, EC 1.2.4.1). Catalysed by pyruvate dehydrogenase E1 component subunit alpha: 105132390, 105112575, 105126251; pyruvate dehydrogenase E1 component subunit beta: 105110004, 105118701, 105119837, 105123061, 105133740.
Step 2: 2-(alpha-Hydroxyethyl)thiamine diphosphate + Enzyme N6-(lipoyl)lysine <=> [Dihydrolipoyllysine-residue acetyltransferase] S-acetyldihydrolipoyllysine + Thiamin diphosphate (R03270, EC 1.2.4.1). Catalysed by pyruvate dehydrogenase E1 component subunit alpha: 105132390, 105112575, 105126251; pyruvate dehydrogenase E1 component subunit beta: 105110004, 105118701, 105119837, 105123061, 105133740.
Step 3: [Dihydrolipoyllysine-residue acetyltransferase] S-acetyldihydrolipoyllysine => Acetyl-CoA + Enzyme N6-(dihydrolipoyl)lysine. Acetyl-CoA + Enzyme N6-(dihydrolipoyl)lysine <=> CoA + [Dihydrolipoyllysine-residue acetyltransferase] S-acetyldihydrolipoyllysine (R02569, EC 2.3.1.12). Catalysed by pyruvate dehydrogenase E2 component (dihydrolipoyllysine-residue acetyltransferase): 105108941, 105115545, 105115255, LTA2 (105113514), EMB3003 (105135124), 105115070.
* Alternative to steps 1-3: Pyruvate => Acetyl-CoA. Pyruvate + CoA + NAD+ <=> Acetyl-CoA + CO2 + NADH + H+ (R00209, EC 1.2.1.104). Catalysed by pyruvate dehydrogenase E1 component subunit alpha: 105132390, 105112575, 105126251; pyruvate dehydrogenase E1 component subunit beta: 105110004, 105118701, 105119837, 105123061, 105133740; dihydrolipoyl dehydrogenase: 105118992, 105122055, 105114975, LPD1 (105122725), 105115793; pyruvate dehydrogenase E2 component (dihydrolipoyllysine-residue acetyltransferase): 105108941, 105115545, 105115255, LTA2, EMB3003, 105115070.
Step 4: Enzyme N6-(dihydrolipoyl)lysine <=> Enzyme N6-(lipoyl)lysine. Enzyme N6-(dihydrolipoyl)lysine + NAD+ <=> Enzyme N6-(lipoyl)lysine + NADH + H+ (R07618, EC 1.8.1.4). Catalysed by dihydrolipoyl dehydrogenase: 105118992, 105122055, 105114975, LPD1, 105115793.

Lipoic acid biosynthesis, plants and bacteria, octanoyl-ACP => dihydrolipoyl-E2/H (module M00881, complete in this genome)
Step 1: Octanoyl-[acp] => [Lipoyl-carrier protein E2]-N6-octanoyl-L-lysine. Octanoyl-[acp] + Lipoyl-carrier protein E2 <=> [Lipoyl-carrier protein E2]-N6-octanoyl-L-lysine + Acyl-carrier protein (R12427, EC 2.3.1.181). Catalysed by lipoyl(octanoyl) transferase: 105120673.
Step 2: [Lipoyl-carrier protein E2]-N6-octanoyl-L-lysine => Enzyme N6-(dihydrolipoyl)lysine. [Lipoyl-carrier protein E2]-N6-octanoyl-L-lysine + [Fe-S] cluster scaffold protein carrying a [4Fe-4S]2+ cluster + 2 S-Adenosyl-L-methionine + 2 Reduced [2Fe-2S] ferredoxin + 8 H+ <=> Enzyme N6-(dihydrolipoyl)lysine + [Fe-S] cluster scaffold protein + 2 Hydrogen sulfide + 4 Fe2+ + 2 L-Methionine + 2 5'-Deoxyadenosine + 2 Oxidized [2Fe-2S] ferredoxin (R12423, EC 2.8.1.8). Catalysed by lipoyl synthase: 105126410, 105140387, 105136206, 105118915, 105123889.
Step 3: From the substrate of step 1: Octanoyl-[acp] => [Glycine cleavage system H]-N6-octanoyl-L-lysine. Octanoyl-[acp] + Glycine cleavage system H <=> [Glycine cleavage system H]-N6-octanoyl-L-lysine + Acyl-carrier protein (R12428, EC 2.3.1.181). Catalysed by lipoyl(octanoyl) transferase: 105120673; lipoyl(octanoyl) transferase 2: 105134959, 105120012.
Step 4: [Glycine cleavage system H]-N6-octanoyl-L-lysine => Dihydrolipoylprotein. [Glycine cleavage system H]-N6-octanoyl-L-lysine + [Fe-S] cluster scaffold protein carrying a [4Fe-4S]2+ cluster + 2 S-Adenosyl-L-methionine + 2 Reduced [2Fe-2S] ferredoxin + 8 H+ <=> Dihydrolipoylprotein + [Fe-S] cluster scaffold protein + 2 Hydrogen sulfide + 4 Fe2+ + 2 L-Methionine + 2 5'-Deoxyadenosine + 2 Oxidized [2Fe-2S] ferredoxin (R12424, EC 2.8.1.8). Catalysed by lipoyl synthase: 105126410, 105140387, 105136206, 105118915, 105123889.

Glycine cleavage system (module M00621, complete in this genome)
Step 1: Glycine + Lipoylprotein <=> [Protein]-S8-aminomethyldihydrolipoyllysine + CO2 (R03425, EC 1.4.4.2). Catalysed by glycine cleavage system P protein (glycine dehydrogenase): 105122199.
Step 2: [Protein]-S8-aminomethyldihydrolipoyllysine + Tetrahydrofolate <=> Dihydrolipoylprotein + 5,10-Methylenetetrahydrofolate + Ammonia (R04125, EC 2.1.2.10). Catalysed by glycine cleavage system T protein (aminomethyltransferase): 105141433, 105113521.
Step 3: Dihydrolipoylprotein <=> Lipoylprotein. Dihydrolipoylprotein + NAD+ <=> Lipoylprotein + NADH + H+ (R03815, EC 1.8.1.4). Catalysed by dihydrolipoyl dehydrogenase: 105118992, 105122055, 105114975, LPD1, 105115793.
Step 4: From the substrate of step 2: Glycine + Tetrahydrofolate => Ammonia + 5,10-Methylenetetrahydrofolate. Glycine + Tetrahydrofolate + NAD+ <=> 5,10-Methylenetetrahydrofolate + Ammonia + CO2 + NADH + H+ (R01221, EC 1.4.1.27). Catalysed by glycine cleavage system P protein (glycine dehydrogenase): 105122199; dihydrolipoyl dehydrogenase: 105118992, 105122055, 105114975, LPD1, 105115793; glycine cleavage system T protein (aminomethyltransferase): 105141433, 105113521; glycine cleavage system H protein: 105107824, 105108666, 105121593, 105128310, 105129513.

Further reactions
* Links Enzyme N6-(dihydrolipoyl)lysine + 2-Methylpropanoyl-CoA and [Dihydrolipoyllysine-residue (2-methylpropanoyl)transferase] S-(2-methylpropanoyl)dihydrolipoyllysine. 2-Methylpropanoyl-CoA + Enzyme N6-(dihydrolipoyl)lysine <=> CoA + [Dihydrolipoyllysine-residue (2-methylpropanoyl)transferase] S-(2-methylpropanoyl)dihydrolipoyllysine (R02662, EC 2.3.1.168). Catalysed by 2-oxoisovalerate dehydrogenase E2 component (dihydrolipoyl transacylase): 105115128, BCE2 (105115650).
* Links Enzyme N6-(dihydrolipoyl)lysine + (S)-2-Methylbutanoyl-CoA and [Dihydrolipoyllysine-residue (2-methylpropanoyl)transferase] S-(2-methylbutanoyl)dihydrolipoyllysine. (S)-2-Methylbutanoyl-CoA + Enzyme N6-(dihydrolipoyl)lysine <=> CoA + [Dihydrolipoyllysine-residue (2-methylpropanoyl)transferase] S-(2-methylbutanoyl)dihydrolipoyllysine (R03174, EC 2.3.1.168). Catalysed by 2-oxoisovalerate dehydrogenase E2 component (dihydrolipoyl transacylase): 105115128, BCE2.
* Links Enzyme N6-(dihydrolipoyl)lysine + 3-Methylbutanoyl-CoA and [Dihydrolipoyllysine-residue (2-methylpropanoyl)transferase] S-(3-methylbutanoyl)dihydrolipoyllysine. 3-Methylbutanoyl-CoA + Enzyme N6-(dihydrolipoyl)lysine <=> CoA + [Dihydrolipoyllysine-residue (2-methylpropanoyl)transferase] S-(3-methylbutanoyl)dihydrolipoyllysine (R04097, EC 2.3.1.168). Catalysed by 2-oxoisovalerate dehydrogenase E2 component (dihydrolipoyl transacylase): 105115128, BCE2.
* 2-Oxoglutarate + Thiamin diphosphate => 3-Carboxy-1-hydroxypropyl-ThPP. 2-Oxoglutarate + Thiamin diphosphate <=> 3-Carboxy-1-hydroxypropyl-ThPP + CO2 (R00621, EC 1.2.4.2). Catalysed by 2-oxoglutarate dehydrogenase E1 component: 105125321, 105127504, 105127669.
* 3-Carboxy-1-hydroxypropyl-ThPP + Enzyme N6-(lipoyl)lysine <=> [Dihydrolipoyllysine-residue succinyltransferase] S-succinyldihydrolipoyllysine + Thiamin diphosphate (R03316, EC 1.2.4.2). Catalysed by 2-oxoglutarate dehydrogenase E1 component: 105125321, 105127504, 105127669.
* Links Thiamin diphosphate + 3-Methyl-2-oxobutanoic acid and 2-Methyl-1-hydroxypropyl-ThPP. 3-Methyl-2-oxobutanoic acid + Thiamin diphosphate <=> 2-Methyl-1-hydroxypropyl-ThPP + CO2 (R07599, EC 1.2.4.4). Catalysed by 2-oxoisovalerate dehydrogenase E1 component subunit alpha: 105130387, 105127722, 105114693; 2-oxoisovalerate dehydrogenase E1 component subunit beta: 105126074.
* Links 2-Methyl-1-hydroxypropyl-ThPP + Enzyme N6-(lipoyl)lysine and Thiamin diphosphate + [Dihydrolipoyllysine-residue (2-methylpropanoyl)transferase] S-(2-methylpropanoyl)dihydrolipoyllysine. 2-Methyl-1-hydroxypropyl-ThPP + Enzyme N6-(lipoyl)lysine <=> [Dihydrolipoyllysine-residue (2-methylpropanoyl)transferase] S-(2-methylpropanoyl)dihydrolipoyllysine + Thiamin diphosphate (R07600, EC 1.2.4.4). Catalysed by 2-oxoisovalerate dehydrogenase E1 component subunit alpha: 105130387, 105127722, 105114693; 2-oxoisovalerate dehydrogenase E1 component subunit beta: 105126074.
* Links Thiamin diphosphate + 4-Methyl-2-oxopentanoate and 3-Methyl-1-hydroxybutyl-ThPP. 4-Methyl-2-oxopentanoate + Thiamin diphosphate <=> 3-Methyl-1-hydroxybutyl-ThPP + CO2 (R07601, EC 1.2.4.4). Catalysed by 2-oxoisovalerate dehydrogenase E1 component subunit alpha: 105130387, 105127722, 105114693; 2-oxoisovalerate dehydrogenase E1 component subunit beta: 105126074.
* Links 3-Methyl-1-hydroxybutyl-ThPP + Enzyme N6-(lipoyl)lysine and Thiamin diphosphate + [Dihydrolipoyllysine-residue (2-methylpropanoyl)transferase] S-(3-methylbutanoyl)dihydrolipoyllysine. 3-Methyl-1-hydroxybutyl-ThPP + Enzyme N6-(lipoyl)lysine <=> [Dihydrolipoyllysine-residue (2-methylpropanoyl)transferase] S-(3-methylbutanoyl)dihydrolipoyllysine + Thiamin diphosphate (R07602, EC 1.2.4.4). Catalysed by 2-oxoisovalerate dehydrogenase E1 component subunit alpha: 105130387, 105127722, 105114693; 2-oxoisovalerate dehydrogenase E1 component subunit beta: 105126074.
* Links Thiamin diphosphate + (S)-3-Methyl-2-oxopentanoic acid and 2-Methyl-1-hydroxybutyl-ThPP. (S)-3-Methyl-2-oxopentanoic acid + Thiamin diphosphate <=> 2-Methyl-1-hydroxybutyl-ThPP + CO2 (R07603, EC 1.2.4.4). Catalysed by 2-oxoisovalerate dehydrogenase E1 component subunit alpha: 105130387, 105127722, 105114693; 2-oxoisovalerate dehydrogenase E1 component subunit beta: 105126074.
* Links 2-Methyl-1-hydroxybutyl-ThPP + Enzyme N6-(lipoyl)lysine and Thiamin diphosphate + [Dihydrolipoyllysine-residue (2-methylpropanoyl)transferase] S-(2-methylbutanoyl)dihydrolipoyllysine. 2-Methyl-1-hydroxybutyl-ThPP + Enzyme N6-(lipoyl)lysine <=> [Dihydrolipoyllysine-residue (2-methylpropanoyl)transferase] S-(2-methylbutanoyl)dihydrolipoyllysine + Thiamin diphosphate (R07604, EC 1.2.4.4). Catalysed by 2-oxoisovalerate dehydrogenase E1 component subunit alpha: 105130387, 105127722, 105114693; 2-oxoisovalerate dehydrogenase E1 component subunit beta: 105126074.
* [Dihydrolipoyllysine-residue succinyltransferase] S-glutaryldihydrolipoyllysine => Enzyme N6-(dihydrolipoyl)lysine + Glutaryl-CoA. Glutaryl-CoA + Enzyme N6-(dihydrolipoyl)lysine <=> CoA + [Dihydrolipoyllysine-residue succinyltransferase] S-glutaryldihydrolipoyllysine (R02571, EC 2.3.1.61). Catalysed by 2-oxoglutarate dehydrogenase E2 component (dihydrolipoamide succinyltransferase): 105119062, 105141254.
* [Dihydrolipoyllysine-residue succinyltransferase] S-succinyldihydrolipoyllysine => Succinyl-CoA + Enzyme N6-(dihydrolipoyl)lysine. Succinyl-CoA + Enzyme N6-(dihydrolipoyl)lysine <=> CoA + [Dihydrolipoyllysine-residue succinyltransferase] S-succinyldihydrolipoyllysine (R02570, EC 2.3.1.61). Catalysed by 2-oxoglutarate dehydrogenase E2 component (dihydrolipoamide succinyltransferase): 105119062, 105141254.

Modules complete in this genome
* Glycine cleavage system (M00621)
* Pyruvate oxidation, pyruvate => acetyl-CoA (M00307)
* Lipoic acid biosynthesis, plants and bacteria, octanoyl-ACP => dihydrolipoyl-E2/H (M00881)
* Lipoic acid biosynthesis, eukaryotes, octanoyl-ACP => dihydrolipoyl-H (M00882)
